DTDP-L-rhamnose biosynthesis in Corynebacterium aurimucosum ATCC 700975

Class: Carbohydrate biosynthesis. Proteins placed by automatic annotation (unreviewed entries).

Other members. Genes: rmlD (cauri_0248, C3PJX6)
